Ubiquinone biosynthesis in Allobrachymonas denitrificans DSM 15123

Class: Cofactor biosynthesis. Proteins placed by automatic annotation (unreviewed entries).

Member: chorismate lyase (EC 4.1.3.40). Genes: ubiC (SAMN02745977_00076, A0A1H8CW07)
  chorismate = 4-hydroxybenzoate + pyruvate [RHEA:16505]
Member: 4-hydroxybenzoate polyprenyltransferase (EC 2.5.1.39). Genes: ubiA (SAMN02745977_00085, A0A1H8CWF8)
  all-trans-octaprenyl diphosphate + 4-hydroxybenzoate = 4-hydroxy-3-(all-trans-octaprenyl)benzoate + diphosphate [RHEA:27782]
Member: 2-methoxy-6-polyprenyl-1,4-benzoquinol methylase (EC 2.1.1.201); demethylmenaquinone methyltransferase (EC 2.1.1.163). Genes: ubiE (SAMN02745977_02283, A0A1H8K881)
  a 2-methoxy-6-(all-trans-polyprenyl)benzene-1,4-diol + S-adenosyl-L-methionine = a 5-methoxy-2-methyl-3-(all-trans-polyprenyl)benzene-1,4-diol + S-adenosyl-L-homocysteine + H(+) [RHEA:28286]
  a 2-demethylmenaquinol + S-adenosyl-L-methionine = a menaquinol + S-adenosyl-L-homocysteine + H(+) [RHEA:42640]
Member: 3-demethylubiquinol 3-O-methyltransferase (EC 2.1.1.64); 2-polyprenyl-6-hydroxyphenol methylase (EC 2.1.1.222). Genes: ubiG (SAMN02745977_01536, A0A1H8HF04)
  a 3-demethylubiquinol + S-adenosyl-L-methionine = a ubiquinol + S-adenosyl-L-homocysteine + H(+) [RHEA:44380]
  a 3-(all-trans-polyprenyl)benzene-1,2-diol + S-adenosyl-L-methionine = a 2-methoxy-6-(all-trans-polyprenyl)phenol + S-adenosyl-L-homocysteine + H(+) [RHEA:31411]
Member: 3-demethoxyubiquinol 3-hydroxylase (EC 1.14.99.60). Genes: coq7 (SAMN02745977_00299, A0A1H8DEM6)
  a 5-methoxy-2-methyl-3-(all-trans-polyprenyl)benzene-1,4-diol + AH2 + O2 = a 3-demethylubiquinol + A + H2O [RHEA:50908]
Other members. Genes: SAMN02745977_00689 (A0A1H8EH28), SAMN02745977_02037 (A0A1H8JC80), ubiV (SAMN02745977_02196, A0A1H8JYD0), ubiT (SAMN02745977_02197, A0A1H8JZ18), ubiU (SAMN02745977_02195, A0A1H8JZI7), SAMN02745977_02280 (A0A1H8K8N6)
